Organism: Delftia lacustris. Proteins placed by automatic annotation (unreviewed entries).

Sub-pathway: (R)-lactate from methylglyoxal
Step 1 of 2: lactoylglutathione lyase (EC 4.4.1.5). Genes: gloA (I6G47_04470, A0A7T2YV57)
  (R)-S-lactoylglutathione = methylglyoxal + glutathione [RHEA:19069]
Step 2 of 2: hydroxyacylglutathione hydrolase (EC 3.1.2.6). Genes: gloB (I6G47_31595, A0A7T2YT34)
  an S-(2-hydroxyacyl)glutathione + H2O = a 2-hydroxy carboxylate + glutathione + H(+) [RHEA:21864]

Pathway: methylglyoxal degradation (secondary metabolite metabolism) in Delftia lacustris.
